10089 (GEMsforTrophicLevels): Fatty acid biosynthesis (even-chain)
Organism: Mus caroli
30 reactions and 6 genes.

1. HMR_2152, EC 2.3.1.85, 2.3.1.179
   acetyl-[ACP] + H+ + malonyl-[ACP] -> [ACP] + acetoacetyl-[ACP] + CO2  (cytosol)
   Genes: Fasn or Oxsm
   Evidence: PMID 11750882, 4452359, 6137188, 7567999, 7834997, 8962082

2. HMR_2153, EC 2.3.1.85, 2.3.1.86, 1.1.1.100
   acetoacetyl-[ACP] + H+ + NADPH -> (R)-3-hydroxybutanoyl-[ACP] + NADP+  (cytosol)
   Genes: Fasn
   Evidence: PMID 11750882, 4452359, 6137188, 7567999, 7834997, 8962082

3. HMR_2154, EC 2.3.1.85, 4.2.1.59
   (R)-3-hydroxybutanoyl-[ACP] -> but-2-enoyl-[ACP] + H2O  (cytosol)
   Genes: Fasn
   Evidence: PMID 6137188, 8962082

4. HMR_2155, EC 2.1.3.85, 1.3.1.39
   but-2-enoyl-[ACP] + H+ + NADPH -> butyryl-[ACP] + NADP+  (cytosol)
   Genes: Pecr or Fasn or Mecr

5. HMR_2156, EC 2.3.1.85, 2.3.1.41, 2.3.1.179
   butyryl-[ACP] + H+ + malonyl-[ACP] -> [ACP] + 3-oxohexanoyl-[ACP] + CO2  (cytosol)
   Genes: Fasn or Oxsm
   Evidence: PMID 11750882, 4452359, 6137188, 7567999, 7834997, 8962082

6. HMR_2157, EC 2.3.1.85, 2.3.1.86, 1.1.1.100
   3-oxohexanoyl-[ACP] + H+ + NADPH -> D-3-hydroxyhexanoyl-[ACP] + NADP+  (cytosol)
   Genes: Fasn
   Evidence: PMID 11750882, 4452359, 6137188, 7567999, 7834997, 8962082

7. HMR_2158, EC 2.3.1.85, 4.2.1.59
   D-3-hydroxyhexanoyl-[ACP] -> (2E)-hexenoyl-[ACP] + H2O  (cytosol)
   Genes: Fasn
   Evidence: PMID 7567999

8. HMR_2159, EC 2.3.1.85, 1.3.1.39
   (2E)-hexenoyl-[ACP] + H+ + NADPH -> hexanoyl-[ACP] + NADP+  (cytosol)
   Genes: Fasn
   Evidence: PMID 7567999

9. HMR_2160, EC 2.3.1.85, 2.3.1.41, 2.3.1.179
   H+ + hexanoyl-[ACP] + malonyl-[ACP] -> [ACP] + 3-oxooctanoyl-[ACP] + CO2  (cytosol)
   Genes: Fasn or Oxsm
   Evidence: PMID 11750882, 4452359, 6137188, 7567999, 7834997, 8962082

10. HMR_2161, EC 2.3.1.85, 2.3.1.86, 1.1.1.100
   3-oxooctanoyl-[ACP] + H+ + NADPH -> (R)-3-hydroxyoctanoyl-[ACP] + NADP+  (cytosol)
   Genes: Fasn
   Evidence: PMID 11750882, 4452359, 6137188, 7567999, 7834997, 8962082

11. HMR_2162, EC 2.3.1.85, 4.2.1.59
   (R)-3-hydroxyoctanoyl-[ACP] -> (2E)-octenoyl-[ACP] + H2O  (cytosol)
   Genes: Fasn
   Evidence: PMID 7567999

12. HMR_2163, EC 2.3.1.85, 1.3.1.39
   (2E)-octenoyl-[ACP] + H+ + NADPH -> NADP+ + octanoyl-[ACP]  (cytosol)
   Genes: Fasn
   Evidence: PMID 7567999

13. HMR_2164, EC 2.3.1.85, 2.3.1.41, 2.3.1.179
   H+ + malonyl-[ACP] + octanoyl-[ACP] -> [ACP] + 3-oxodecanoyl-[ACP] + CO2  (cytosol)
   Genes: Fasn or Oxsm
   Evidence: PMID 11750882, 4452359, 6137188, 7567999, 7834997, 8962082

14. HMR_2165, EC 2.3.1.85, 2.3.1.86, 1.1.1.100
   3-oxodecanoyl-[ACP] + H+ + NADPH -> (R)-3-hydroxydecanoyl-[ACP] + NADP+  (cytosol)
   Genes: Fasn
   Evidence: PMID 11750882, 4452359, 6137188, 7567999, 7834997, 8962082

15. HMR_2166, EC 2.3.1.85, 4.2.1.59
   (R)-3-hydroxydecanoyl-[ACP] -> (2E)-decenoyl-[ACP] + H2O  (cytosol)
   Genes: Fasn
   Evidence: PMID 7567999

16. HMR_2167, EC 2.3.1.85, 1.3.1.39
   (2E)-decenoyl-[ACP] + H+ + NADPH -> decanoyl-[ACP] + NADP+  (cytosol)
   Genes: Fasn
   Evidence: PMID 7567999

17. HMR_2168, EC 2.3.1.85, 2.3.1.41, 2.3.1.179
   decanoyl-[ACP] + H+ + malonyl-[ACP] -> [ACP] + 3-oxododecanoyl-[ACP] + CO2  (cytosol)
   Genes: Fasn or Oxsm
   Evidence: PMID 11750882, 4452359, 6137188, 7567999, 7834997, 8962082

18. HMR_2169, EC 2.3.1.85, 2.3.1.86, 1.1.1.100
   3-oxododecanoyl-[ACP] + H+ + NADPH -> D-3-hydroxydodecanoyl-[ACP] + NADP+  (cytosol)
   Genes: Fasn
   Evidence: PMID 11750882, 4452359, 6137188, 7567999, 7834997, 8962082

19. HMR_2170, EC 2.3.1.85, 4.2.1.59
   D-3-hydroxydodecanoyl-[ACP] -> (2E)-dodecenoyl-[ACP] + H2O  (cytosol)
   Genes: Fasn
   Evidence: PMID 7567999

20. HMR_2171, EC 2.3.1.85, 1.3.1.39
   (2E)-dodecenoyl-[ACP] + H+ + NADPH -> dodecanoyl-[ACP] + NADP+  (cytosol)
   Genes: Fasn
   Evidence: PMID 7567999

21. HMR_2173, EC 2.3.1.85, 2.3.1.41, 2.3.1.179
   dodecanoyl-[ACP] + H+ + malonyl-[ACP] -> [ACP] + 3-oxotetradecanoyl-[ACP] + CO2  (cytosol)
   Genes: Fasn or Oxsm
   Evidence: PMID 11750882, 4452359, 6137188, 7567999, 7834997, 8962082

22. HMR_2174, EC 2.3.1.85, 2.3.1.86, 1.1.1.100
   3-oxotetradecanoyl-[ACP] + H+ + NADPH -> HMA + NADP+  (cytosol)
   Genes: Fasn
   Evidence: PMID 11750882, 4452359, 6137188, 7567999, 7834997, 8962082

23. HMR_2175, EC 2.3.1.85, 4.2.1.59
   HMA -> (2E)-tetradecenoyl-[ACP] + H2O  (cytosol)
   Genes: Fasn
   Evidence: PMID 7567999

24. HMR_2176, EC 2.3.1.85, 1.3.1.39
   (2E)-tetradecenoyl-[ACP] + H+ + NADPH -> NADP+ + tetradecanoyl-[ACP]  (cytosol)
   Genes: Fasn
   Evidence: PMID 7567999

25. HMR_2178, EC 2.3.1.85, 2.3.1.41, 2.3.1.179
   H+ + malonyl-[ACP] + tetradecanoyl-[ACP] -> [ACP] + 3-oxohexadecanoyl-[ACP] + CO2  (cytosol)
   Genes: Fasn or Oxsm
   Evidence: PMID 11750882, 4452359, 6137188, 7567999, 7834997, 8962082

26. HMR_2179, EC 2.3.1.85, 2.3.1.86, 1.1.1.100
   3-oxohexadecanoyl-[ACP] + H+ + NADPH -> (R)-3-hydroxypalmitoyl-[ACP] + NADP+  (cytosol)
   Genes: Fasn
   Evidence: PMID 11750882, 4452359, 6137188, 7567999, 7834997, 8962082

27. HMR_2180, EC 2.3.1.85, 4.2.1.59
   (R)-3-hydroxypalmitoyl-[ACP] -> (2E)-hexadecenoyl-[ACP] + H2O  (cytosol)
   Genes: Fasn
   Evidence: PMID 7567999

28. HMR_2181, EC 2.3.1.85, 1.3.1.39
   (2E)-hexadecenoyl-[ACP] + H+ + NADPH -> hexadecanoyl-[ACP] + NADP+  (cytosol)
   Genes: Fasn
   Evidence: PMID 7567999

29. HMR_4156, EC 6.4.1.2
   acetyl-CoA + ATP + HCO3- -> ADP + H+ + malonyl-CoA + Pi  (cytosol)
   Genes: Acaca or MGP_CAROLIEiJ_G0027591
   Evidence: PMID 7732023, 16854592, 18455495, 10677481, 16721829, 17126822, 235695, 24055, 6116153, 6116159, 6116163, 6138355, 9099716

30. HMR_4295, EC 6.4.1.2
   acetyl-CoA + ATP + HCO3- -> ADP + H+ + malonyl-CoA + Pi  (mitochondria)
   Genes: MGP_CAROLIEiJ_G0027591
   Evidence: PMID 10677481, 16721829, 17126822, 235695, 24055, 6116153, 6116159, 6116163, 6138355, 7732023, 9099716

Genes: Fasn, Oxsm, Pecr, Mecr, Acaca, MGP_CAROLIEiJ_G0027591